A KEGG organism pathway
Organism: Comamonas resistens (Prokaryotes > Bacteria > Betaproteobacteria > Comamonas)
The steps and any description are KEGG's general ones. This genome's genes are matched to them by orthology.

Reaction sequence 1:
Step 1: Acetyl-CoA <=> Acetyl phosphate. Acetyl-CoA + Orthophosphate <=> CoA + Acetyl phosphate (R00230, EC 2.3.1.8). Catalysed by phosphate acetyltransferase: QMY55_15580, QMY55_18530.
Step 2: Acetyl phosphate <=> Acetate. ATP + Acetate <=> ADP + Acetyl phosphate (R00315, EC 2.7.2.1). Catalysed by acetate kinase: QMY55_15575.

Further reactions:
Sulfoacetaldehyde => Acetyl phosphate + Sulfite. Sulfoacetaldehyde + Orthophosphate <=> Acetyl phosphate + Sulfite (R05651, EC 2.3.3.15). Catalysed by sulfoacetaldehyde acetyltransferase: xsc (QMY55_18525).
Taurine => Sulfoacetaldehyde. Taurine + H2O + 2 Ferricytochrome c <=> Sulfoacetaldehyde + Ammonia + 2 Ferrocytochrome c + 2 H+ (R01685, EC 1.4.2.-). Catalysed by taurine dehydrogenase small subunit: QMY55_18480; taurine dehydrogenase large subunit: QMY55_18485.
Taurine => 5-L-Glutamyl-taurine. (5-L-Glutamyl)-peptide + Taurine <=> Peptide + 5-L-Glutamyl-taurine (R01687, EC 2.3.2.2). Catalysed by gamma-glutamyltranspeptidase / glutathione hydrolase: ggt (QMY55_18205), QMY55_24000.
Taurine => Aminoacetaldehyde + Sulfite. Taurine + 2-Oxoglutarate + Oxygen <=> Sulfite + Aminoacetaldehyde + Succinate + CO2 (R05320, EC 1.14.11.17). Catalysed by taurine dioxygenase: tauD (QMY55_15140).

The pathway described above: Taurine and hypotaurine metabolism - Comamonas resistens
KEGG pathway crj00430
Class: Metabolism > Metabolism of other amino acids

Modules complete in this genome:
Phosphate acetyltransferase-acetate kinase pathway, acetyl-CoA => acetate (M00579)
